Other glycan degradation - Myotis myotis (greater mouse-eared bat)
KEGG pathway mmyo00511
Organism: Myotis myotis (greater mouse-eared bat) (Eukaryotes > Animals > Mammals > Chiroptera)
Projected from a reference pathway through KEGG orthologs, so not all of it need apply to this organism.
Class: Metabolism > Glycan biosynthesis and metabolism

## Genes
* NEU1 (118679575): sialidase-1 isoform X1 [K01186; EC 3.2.1.18]
* MAN2C1 (118669125): LOW QUALITY PROTEIN: alpha-mannosidase 2C1 [K01191; EC 3.2.1.24]
* MANBA (118671898): beta-mannosidase isoform X1 [K01192; EC 3.2.1.25]
* GBA1 (118672804): lysosomal acid glucosylceramidase [K01201; EC 3.2.1.45]
* FUCA2 (118659746): plasma alpha-L-fucosidase [K01206; EC 3.2.1.51]
* FUCA1 (118676360): tissue alpha-L-fucosidase isoform X1 [K01206; EC 3.2.1.51]
* ENGASE (118672277): cytosolic endo-beta-N-acetylglucosaminidase isoform X1 [K01227; EC 3.2.1.96]
* AGA (118651382): N(4)-(beta-N-acetylglucosaminyl)-L-asparaginase isoform X1 [K01444; EC 3.5.1.26]
* GLB1 (118668272): LOW QUALITY PROTEIN: beta-galactosidase [K12309; EC 3.2.1.23]
* MAN2B1 (118652615): lysosomal alpha-mannosidase isoform X1 [K12311; EC 3.2.1.24]
* MAN2B2 (118656650): epididymis-specific alpha-mannosidase [K12312; EC 3.2.1.24]
* NEU2 (118661777): sialidase-2 [K12357; EC 3.2.1.18]
* NEU4 (118661958): sialidase-4 [K12357; EC 3.2.1.18]
* NEU3 (118664638): sialidase-3 isoform X1 [K12357; EC 3.2.1.18]
* HEXB (118657027): beta-hexosaminidase subunit beta isoform X1 [K12373; EC 3.2.1.52]
* HEXA (118675445): beta-hexosaminidase subunit alpha isoform X1 [K12373; EC 3.2.1.52]
* HEXD (118653053): hexosaminidase D isoform X1 [K14459; EC 3.2.1.52]
* GBA2 (118667337): non-lysosomal glucosylceramidase isoform X1 [K17108; EC 3.2.1.45]
